Molybdopterin biosynthesis in Botrimarina hoheduenensis

Class: Cofactor biosynthesis. Proteins placed by automatic annotation (unreviewed entries).

Member: molybdopterin adenylyltransferase (EC 2.7.7.75). Genes: moaC (Pla111_31410, A0A5C5VS14)
  molybdopterin + ATP + H(+) = adenylyl-molybdopterin + diphosphate [RHEA:31331]
Member: molybdopterin molybdotransferase (EC 2.10.1.1). Genes: moeA (Pla111_31420, A0A5C5VTG8)
  adenylyl-molybdopterin + molybdate = Mo-molybdopterin + AMP + H(+) [RHEA:35047]
Member: GTP 3',8-cyclase (EC 4.1.99.22). Genes: moaA (Pla111_31380, A0A5C5VTH8)
  GTP + AH2 + S-adenosyl-L-methionine = (8S)-3',8-cyclo-7,8-dihydroguanosine 5'-triphosphate + 5'-deoxyadenosine + L-methionine + A + H(+) [RHEA:49576]
